A KEGG organism pathway
Organism: Brachybacterium kimchii (Prokaryotes > Bacteria > Actinomycetota > Brachybacterium)
Projected from a reference pathway through KEGG orthologs, so not all of it need apply to this organism.

Reaction sequence 1 (genes listed for only part of it)
Step 1: GTP => 2,5-Diamino-6-(5-phospho-D-ribosylamino)pyrimidin-4(3H)-one. GTP + 4 H2O <=> Formate + 2,5-Diamino-6-(5-phospho-D-ribosylamino)pyrimidin-4(3H)-one + 2 Orthophosphate (R00425, EC 3.5.4.25). Catalysed by 3,4-dihydroxy 2-butanone 4-phosphate synthase / GTP cyclohydrolase II: ribB (M4486_11245).
Step 2: 2,5-Diamino-6-(5-phospho-D-ribosylamino)pyrimidin-4(3H)-one => 5-Amino-6-(5'-phosphoribosylamino)uracil. 2,5-Diamino-6-(5-phospho-D-ribosylamino)pyrimidin-4(3H)-one + H2O <=> 5-Amino-6-(5'-phosphoribosylamino)uracil + Ammonia (R03459, EC 3.5.4.26). Catalysed by diaminohydroxyphosphoribosylaminopyrimidine deaminase / 5-amino-6-(5-phosphoribosylamino)uracil reductase: M4486_11255.
Step 3: 5-Amino-6-(5'-phosphoribosylamino)uracil => 5-Amino-6-(5'-phospho-D-ribitylamino)uracil. 5-Amino-6-(5'-phospho-D-ribitylamino)uracil + NADP+ <=> 5-Amino-6-(5'-phosphoribosylamino)uracil + NADPH + H+ (R03458, EC 1.1.1.193). Catalysed by diaminohydroxyphosphoribosylaminopyrimidine deaminase / 5-amino-6-(5-phosphoribosylamino)uracil reductase: M4486_11255.
Step 4: 5-Amino-6-(5'-phospho-D-ribitylamino)uracil => 5-Amino-6-(1-D-ribitylamino)uracil. Reaction R07280. No gene is listed for this step.
Step 5: New starting compound: D-Ribulose 5-phosphate => L-3,4-Dihydroxybutan-2-one 4-phosphate. D-Ribulose 5-phosphate <=> L-3,4-Dihydroxybutan-2-one 4-phosphate + Formate (R07281, EC 4.1.99.12). Catalysed by 3,4-dihydroxy 2-butanone 4-phosphate synthase / GTP cyclohydrolase II: ribB.
Step 6: 5-Amino-6-(1-D-ribitylamino)uracil + L-3,4-Dihydroxybutan-2-one 4-phosphate => 6,7-Dimethyl-8-(D-ribityl)lumazine. 5-Amino-6-(1-D-ribitylamino)uracil + L-3,4-Dihydroxybutan-2-one 4-phosphate <=> 6,7-Dimethyl-8-(D-ribityl)lumazine + 2 H2O + Orthophosphate (R04457, EC 2.5.1.78). Catalysed by 6,7-dimethyl-8-ribityllumazine synthase: ribH (M4486_11240).
Step 7: 6,7-Dimethyl-8-(D-ribityl)lumazine => Riboflavin. 2 6,7-Dimethyl-8-(D-ribityl)lumazine <=> Riboflavin + 5-Amino-6-(1-D-ribitylamino)uracil (R00066, EC 2.5.1.9). Catalysed by riboflavin synthase: M4486_11250.
Step 8: Riboflavin => FMN. ATP + Riboflavin <=> ADP + FMN (R00549, EC 2.7.1.26). Catalysed by riboflavin kinase / FMN adenylyltransferase: M4486_08425.
Step 9: FMN => FAD. ATP + FMN <=> Diphosphate + FAD (R00161, EC 2.7.7.2). Catalysed by riboflavin kinase / FMN adenylyltransferase: M4486_08425.

Further reactions
- FMN => Reduced FMN. Reduced FMN + NADP+ <=> FMN + NADPH + H+ (R05706, EC 1.5.1.38). Catalysed by FMN reductase: M4486_11815.
- Prenol => Dimethylallyl phosphate. Prenol + ATP <=> Dimethylallyl phosphate + ADP (R12897, EC 2.7.1.-). Catalysed by hydroxyethylthiazole kinase: thiM (M4486_09215).

Name of this pathway: Riboflavin metabolism - Brachybacterium kimchii
KEGG pathway bki00740
Class: Metabolism > Metabolism of cofactors and vitamins
